A KEGG organism pathway
Organism: Paracoccus kondratievae (Prokaryotes > Bacteria > Alphaproteobacteria > Paracoccus)
The steps and any description are KEGG's general ones. This genome's genes are matched to them by orthology.

[Reaction sequence 1]
Step 1: 3-Phospho-D-glycerate => 3-Phosphonooxypyruvate. 3-Phospho-D-glycerate + NAD+ <=> 3-Phosphonooxypyruvate + NADH + H+ (R01513, EC 1.1.1.95). Catalysed by D-3-phosphoglycerate dehydrogenase / 2-oxoglutarate reductase: F8A10_08780, F8A10_15605, F8A10_20695.
Step 2: 3-Phosphonooxypyruvate => O-Phospho-L-serine. O-Phospho-L-serine + 2-Oxoglutarate <=> 3-Phosphonooxypyruvate + L-Glutamate (R04173, EC 2.6.1.52). Catalysed by phosphoserine aminotransferase: F8A10_08785.
Step 3: O-Phospho-L-serine => L-Serine. O-Phospho-L-serine + H2O <=> L-Serine + Orthophosphate (R00582, EC 3.1.3.3). Catalysed by phosphoserine phosphatase: serB (F8A10_08790).

[Reaction sequence 2 (genes listed for only part of it)]
Step 1: Glycine => L-Serine. 5,10-Methylenetetrahydrofolate + Glycine + H2O <=> Tetrahydrofolate + L-Serine (R00945, EC 2.1.2.1). Catalysed by glycine hydroxymethyltransferase: F8A10_13155, F8A10_14235.
Step 2: L-Serine => Hydroxypyruvate. L-Serine + Glyoxylate <=> Hydroxypyruvate + Glycine (R00588, EC 2.6.1.45). Catalysed by alanine-glyoxylate transaminase / serine-glyoxylate transaminase / serine-pyruvate transaminase: F8A10_04355, F8A10_09195.
Step 3: Hydroxypyruvate => D-Glycerate. Reaction R01388. No gene is listed for this step.
Step 4: D-Glycerate => 2-Phospho-D-glycerate. D-Glycerate + ATP <=> 2-Phospho-D-glycerate + ADP (R08572, EC 2.7.1.165). Catalysed by glycerate 2-kinase: F8A10_02825, F8A10_19380.
Step 5: 2-Phospho-D-glycerate <=> Phosphoenolpyruvate. 2-Phospho-D-glycerate <=> Phosphoenolpyruvate + H2O (R00658, EC 4.2.1.11). Catalysed by enolase 1/2/3: F8A10_05360.
Step 6: Phosphoenolpyruvate => Oxaloacetate. Reaction R00345. No gene is listed for this step.
Step 7: Oxaloacetate => (S)-Malate. (S)-Malate + NAD+ <=> Oxaloacetate + NADH + H+ (R00342, EC 1.1.1.37). Catalysed by malate dehydrogenase: mdh (F8A10_02155).
Step 8: (S)-Malate => L-Malyl-CoA. Reaction R01256. No gene is listed for this step.
Step 9: L-Malyl-CoA => Glyoxylate. L-Malyl-CoA <=> Acetyl-CoA + Glyoxylate (R00473, EC 4.1.3.24). Catalysed by malyl-CoA/(S)-citramalyl-CoA lyase: F8A10_08855.
Step 10: Glyoxylate => Glycine. Reaction R00588 (F8A10_04355, F8A10_09195), as in step 2 of reaction sequence 2.

[Reaction sequence 3 (genes listed for only part of it)]
Step 1: Formaldehyde => Glycerone. Reaction R01440. No gene is listed for this step.
Step 2: Glycerone => Glycerone phosphate. Reaction R01011. No gene is listed for this step.
Step 3: Glycerone phosphate <=> D-Fructose 1,6-bisphosphate. D-Fructose 1,6-bisphosphate <=> Glycerone phosphate + D-Glyceraldehyde 3-phosphate (R01068, EC 4.1.2.13). Catalysed by fructose-bisphosphate aldolase, class II: F8A10_19010; fructose-bisphosphate aldolase, class I: F8A10_07340.
Step 4: D-Fructose 1,6-bisphosphate => D-Fructose 6-phosphate. D-Fructose 1,6-bisphosphate + H2O <=> D-Fructose 6-phosphate + Orthophosphate (R00762, EC 3.1.3.11). Catalysed by fructose-1,6-bisphosphatase I: F8A10_19025; fructose-1,6-bisphosphatase II / sedoheptulose-1,7-bisphosphatase: glpX (F8A10_06870).

[Further reactions]
* Acetyl phosphate <=> Acetyl-CoA. Acetyl-CoA + Orthophosphate <=> CoA + Acetyl phosphate (R00230, EC 2.3.1.8). Catalysed by phosphate acetyltransferase: pta (F8A10_12985).
* Acetate <=> Acetyl-CoA. ATP + Acetate + CoA <=> AMP + Diphosphate + Acetyl-CoA (R00235, EC 6.2.1.1). Catalysed by acetyl-CoA synthetase: F8A10_16275, acs (F8A10_19580).
* (2R)-3-Sulfolactate => 3-Sulfopyruvate. (2R)-3-Sulfolactate + NAD+ <=> 3-Sulfopyruvate + NADH + H+ (R07136, EC 1.1.1.37). Catalysed by malate dehydrogenase: mdh.
* D-Fructose 6-phosphate => D-Fructose 1,6-bisphosphate. ATP + D-Fructose 6-phosphate <=> ADP + D-Fructose 1,6-bisphosphate (R00756, EC 2.7.1.11). Catalysed by 6-phosphofructokinase 2: F8A10_04920.
* Methanol => Formaldehyde. Methanol + 2 Ferricytochrome cL <=> Formaldehyde + 2 Ferrocytochrome cL + 2 H+ (R01146, EC 1.1.2.10). Catalysed by lanthanide-dependent methanol dehydrogenase: F8A10_00235.
* L-Serine => 5,10-Methylenetetrahydromethanopterin. L-Serine + 5,6,7,8-Tetrahydromethanopterin <=> 5,10-Methylenetetrahydromethanopterin + Glycine + H2O (R09099, EC 2.1.2.1). Catalysed by glycine hydroxymethyltransferase: F8A10_13155, F8A10_14235.
* 2-Phospho-D-glycerate <=> 3-Phospho-D-glycerate (R01518, EC 5.4.2.12). Catalysed by 2,3-bisphosphoglycerate-independent phosphoglycerate mutase: F8A10_01505.
* Formate => CO2. Formate + NAD+ <=> H+ + CO2 + NADH (R00519, EC 1.17.1.9). Catalysed by formate dehydrogenase major subunit: fdnG (F8A10_00125), F8A10_18465; formate dehydrogenase iron-sulfur subunit: fdxH (F8A10_00120), F8A10_18460; formate dehydrogenase subunit delta: F8A10_18475.
* Methylamine => Formaldehyde. Methylamine + H2O + 2 Amicyanin <=> Formaldehyde + Ammonia + 2 Reduced amicyanin + 2 H+ (R00606, EC 1.4.9.1). Catalysed by quinohemoprotein amine dehydrogenase: peaA (F8A10_18985); methylamine dehydrogenase light chain: mauA (F8A10_20020); methylamine dehydrogenase heavy chain: mauB (F8A10_20035).
* Formaldehyde => Formate. Formaldehyde + NAD+ + H2O <=> Formate + NADH + H+ (R00604, EC 1.2.1.46). Catalysed by glutathione-independent formaldehyde dehydrogenase: fdhA (F8A10_11520).
* Formaldehyde <=> S-(Hydroxymethyl)glutathione. Glutathione + Formaldehyde <=> S-(Hydroxymethyl)glutathione (R06982, EC 4.4.1.22). Catalysed by S-(hydroxymethyl)glutathione synthase: gfa (F8A10_00210).
* S-(Hydroxymethyl)glutathione => S-Formylglutathione. S-(Hydroxymethyl)glutathione + NAD+ <=> S-Formylglutathione + NADH + H+ (R06983, EC 1.1.1.284). Catalysed by S-(hydroxymethyl)glutathione dehydrogenase / alcohol dehydrogenase: F8A10_00215.
* S-Formylglutathione => Formate. S-Formylglutathione + H2O <=> Formate + Glutathione (R00527, EC 3.1.2.12). Catalysed by S-formylglutathione hydrolase: fghA (F8A10_00230).

This pathway is Methane metabolism - Paracoccus kondratievae.
KEGG pathway pkd00680
Class: Metabolism > Energy metabolism

[Modules complete in this genome]
* Serine biosynthesis, glycerate-3P => serine (M00020)
